D-glycero-D-manno-heptose 7-phosphate biosynthesis in Klebsiella terrigena

Class: Carbohydrate biosynthesis. Proteins placed by automatic annotation (unreviewed entries).

Sub-pathway: D-glycero-alpha-D-manno-heptose 7-phosphate and D-glycero-beta-D-manno-heptose 7-phosphate from sedoheptulose 7-phosphate
Step 1 of 1: D-sedoheptulose-7-phosphate isomerase (EC 5.3.1.28). Genes: gmhA (NCTC9997_05030, A0A1V2BEH6)
  2 D-sedoheptulose 7-phosphate = D-glycero-alpha-D-manno-heptose 7-phosphate + D-glycero-beta-D-manno-heptose 7-phosphate [RHEA:27489]
